# LOC101513007 targets

Organism: Cicer arietinum
Source: PlantRegMap
Method: promoter scan with the factor's binding motif, no further support

Genes with the motif in their promoter (307):
LOC101499458, LOC101489614, LOC101515300, LOC101494938, LOC101491842, LOC101499781, LOC101499151, LOC101488743, LOC101500757, LOC101495459, LOC105851952, LOC101488845, LOC101508063, LOC101496513, LOC101508588, LOC101510945, LOC105852583, LOC101493179, LOC101500365, LOC105853094, LOC101506600, UGT92A6, LOC101510669, LOC101511129, LOC105852641,
TRNAM-CAU, LOC101492992, LOC101515332, LOC101493590, LOC105851109, LOC101509162, LOC101499834, LOC101500792, LOC101495013, LOC101495659, LOC105852815, LOC101498665, LOC101496247, LOC101508244, LOC101489470, LOC105852109, LOC101504678, TRNAQ-UUG, LOC105851369, LOC101504295, LOC101496813, LOC101511292, LOC101504882, LOC101511204, LOC101489826,
LOC101504630, LOC101499941, LOC101489519, LOC101507115, LOC101500432, LOC101496119, LOC101498186, LOC101489390, LOC101497984, LOC101503268, LOC101493415, LOC101500621, LOC101490810, LOC101504312, LOC101500865, LOC101503460, LOC101498187, LOC101497654, LOC101501189, UGT88E4, LOC101512217, LOC101508293, LOC101504803, LOC101508220, LOC101499896,
LOC101500377, LOC101508862, LOC101491287, LOC101515637, LOC101493143, LOC101504690, LOC105852191, LOC101499867, LOC101491569, LOC101505189, LOC101508848, LOC101512446, LOC101501937, LOC101503290, LOC101513388, LOC101510932, LOC101499461, LOC101503295, TRNAV-AAC, LOC101491838, LOC101503116, LOC101491085, LOC101510920, LOC101497217, LOC101492882,
LOC101510746, LOC101507500, LOC101500345, LOC101509173, LOC101490057, LOC101501033, LOC101493646, LOC101495368, LOC101505167, LOC101503588, LOC101515121, LOC101514908, LOC101496250, LOC101493522, LOC101506778, LOC101500576, LOC101497000, LOC101500947, LOC101505865, LOC101490418, LOC101490381, LOC101515779, LOC101497146, LOC101498080, LOC101497902,
LOC101493077, LOC101504998, LOC101506336, LOC101493796, LOC105852616, LOC101515280, LOC101515788, LOC101514597, LOC101504038, LOC105851588, LOC101499959, LOC101496557, LOC101495734, LOC101511131, LOC101491491, LOC101515774, LOC101497850, LOC101500527, LOC101510826, LOC101493649, LOC101490909, LOC101495290, LOC101509833, LOC101508345, LOC105851562,
LOC105852547, LOC101500884, LOC101513816, LOC101502261, LOC101503048, LOC101515214, LOC101510690, LOC101513838, LOC101509063, LOC101499523, LOC101504233, LOC101513715, LOC101501718, LOC101494920, LOC101497341, LOC101490657, LOC101509734, LOC101513689, LOC101495134, LOC101511560, LOC101494257, UGT82A3, LOC101491509, LOC101508334, LOC101495790,
LOC101498915, LOC101512831, LOC105852374, LOC101492525, LOC101503517, LOC101497836, LOC101489398, LOC101507845, LOC101497774, LOC101492952, LOC101488755, LOC101502063, LOC101495312, LOC105851837, LOC101515135, LOC101501467, LOC101504657, LOC101492881, LOC101489462, LOC105851951, LOC101491959, LOC101502743, LOC101514995, LOC101500798, LOC101489554,
LOC101495960, LOC101510422, LOC101494283, LOC101515113, LOC101506777, LOC101512280, LOC101514953, LOC101495912, LOC101503790, LOC101490701, LOC101508532, LOC101492186, LOC101491088, LOC101492820, LOC105852685, LOC101497083, LOC101512659, LOC101490258, LOC101488864, LOC101502571, LOC101500386, LOC101491074, LOC101508917, LOC101504254, LOC105851533,
LOC101514334, LOC105851340, LOC101499125, LOC101495102, LOC101500148, LOC101505849, LOC101498067, LOC101492242, LOC101494021, LOC101512554, LOC101496030, LOC101505384, LOC101490539, LOC101507576, LOC101515278, LOC101497145, LOC101515455, LOC101510373, LOC101491825, LOC101494185, LOC101514514, LOC101496917, LOC105852362, LOC101501611, LOC101490788,
LOC101500342, LOC101505461, LOC101496994, LOC101498748, TRNAL-UAA, LOC101491007, LOC105851545, LOC101490729, LOC101506408, LOC101514944, LOC101494548, LOC101509850, LOC101489544, LOC101501741, LOC101502234, LOC101492806, LOC101489240, LOC101508806, LOC105851754, LOC101504967, LOC101499424, LOC105852255, LOC101500900, LOC101505582, LOC101496009,
LOC101515025, LOC105851333, LOC101501582, LOC101488261, LOC101497182, LOC101514553, TRNAP-UGG, LOC101497621, LOC101508514, LOC101501227, LOC101497588, LOC101506198, LOC101509801, LOC101508189, LOC101488891, LOC101500571, LOC101507716, LOC101504829, LOC101512310, LOC101493343, LOC101505324, LOC101488700, LOC105852634, LOC101493789, LOC101499314,
LOC101492221, LOC101498610, LOC105851556, LOC101493334, LOC101492036, LOC101514157, LOC101488622

Product: ETHYLENE INSENSITIVE 3-like 1 protein
